sulfite oxidation IV

Organism: Kalanchoe laxiflora
Source: KlaxifloraCyc enzyme list, placed on PMN pathways by enzyme name (computationally predicted pathway/genome database)

Reactions in order:
1. sulfite + dioxygen + H2O => hydrogen peroxide + sulfate (EC 1.8.3.1; SULFITE-OXIDASE-RXN)
   enzyme: sulfite oxidase, encoded by Kalax.0016s0088, Kalax.0007s0137, Kalax.0745s0018

Genes (3): Kalax.0016s0088, Kalax.0007s0137, Kalax.0745s0018

Identifier: PWY-5326
Pathway class: Sulfite Oxidation
Evidence in the reference record: computational

Summary (from the reference record of this pathway):
General background: Sulfite is generated endogenously by the metabolism of sulfur-containing amino acids such as methionine and cysteine. In addition, sulfite is formed from sulfur dioxide, an environmental pollutant, and is provided exogenously, either as a constituent of certain fruits, or as a preservative in dried fruits, vegetables and wine [PMID 8586770] [PMID 16407262]. Sulfite in excess will cause damage to the organism, by breaking disulfide bridges (sulfitolysis), forming metabolic inhibitors such as hydroxysulfonates and interfere with the availability of essential cations required for nutrition. About the pathway: Sulfite oxidation is different in plants and animals. In vertebrates the role of sulfite oxidation lays in the detoxification of sulfite derived from the decomposition of sulfur-containing amino acids. Plants assimilate sulfur by reducing sulfate via sulfite to sulfide to form cysteine. One major point is the different location of sulfite oxidase (SO). The enzyme is found in vertebrates in the mitochondria whereas the plant SO has been localized to the peroxisome [PMID 15653809]. Sulfite oxidation constitutes a converse pathway to sulfate assimilation which has been found in chloroplasts. Therefore, peroxisomal sulfite detoxification solves the problem of having two counteracting pathways in the same cell compartment [PMID 16307306]. In contrast to its animal counterpart SO lacks the heme domain, hence being the only known Mo enzyme that possesses no other redox-active centers [PMID 11598126]. It has been demonstrated that the reaction catalyzed by sulfite oxidase involves the conversion of molecular oxygen into hydrogen peroxide [PMID 16407262]. While sulfite produced during the process of sulfate assimilation is fast converted into sulfide, SO has been discussed to serve as 'safety valve' to detoxify increased levels of sulfite [PMID 16307306] which would be harmful to plants. Under such conditions (high sulfite concentration) the catalase in the peroxisomes is inhibited and excess hydrogen peroxide adds sulfite oxidizing capacities in a non-enzymatically way, hence both enzymatic and non-enzymatic steps are involved in the sulfite oxidation in plants [PMID 16407262].
